L-arginine biosynthesis in Rhodococcus spongiicola

Class: Amino-acid biosynthesis. Proteins placed by automatic annotation (unreviewed entries).

Sub-pathway: N(2)-acetyl-L-ornithine from L-glutamate
Step 1 of 4: amino-acid N-acetyltransferase (EC 2.3.1.1); glutamate N-acetyltransferase (EC 2.3.1.35). Genes: argJ (EF834_17815, A0A3S3ZGV9)
  L-glutamate + acetyl-CoA = N-acetyl-L-glutamate + CoA + H(+) [RHEA:24292]
  N(2)-acetyl-L-ornithine + L-glutamate = N-acetyl-L-glutamate + L-ornithine [RHEA:15349]
Step 3 of 4: N-acetyl-gamma-glutamyl-phosphate reductase (EC 1.2.1.38). Genes: argC (EF834_17810, A0A3S3DXI8)
  N-acetyl-L-glutamate 5-semialdehyde + phosphate + NADP(+) = N-acetyl-L-glutamyl 5-phosphate + NADPH + H(+) [RHEA:21588]
Step 4 of 4: acetylornithine transaminase (EC 2.6.1.11). Genes: argD (EF834_17825, A0A438APP0)
  N(2)-acetyl-L-ornithine + 2-oxoglutarate = N-acetyl-L-glutamate 5-semialdehyde + L-glutamate [RHEA:18049]

Sub-pathway: carbamoyl phosphate from bicarbonate
Step 1 of 1: carbamoyl-phosphate synthase (glutamine-hydrolyzing) (EC 6.3.5.5). Genes: carA (EF834_09845, A0A3S3B547)
  hydrogencarbonate + L-glutamine + 2 ATP + H2O = carbamoyl phosphate + L-glutamate + 2 ADP + phosphate + 2 H(+) [RHEA:18633]
  L-glutamine + H2O = L-glutamate + NH4(+) [RHEA:15889]
Step 1 of 1: carbamoyl-phosphate synthase (glutamine-hydrolyzing) (EC 6.3.5.5); carbamoyl-phosphate synthase (ammonia) (EC 6.3.4.16). Genes: carB (EF834_09840, A0A438AXH7)
  hydrogencarbonate + L-glutamine + 2 ATP + H2O = carbamoyl phosphate + L-glutamate + 2 ADP + phosphate + 2 H(+) [RHEA:18633]
  hydrogencarbonate + NH4(+) + 2 ATP = carbamoyl phosphate + 2 ADP + phosphate + 2 H(+) [RHEA:18029]

Sub-pathway: L-arginine from L-ornithine and carbamoyl phosphate
Step 2 of 3: argininosuccinate synthase (EC 6.3.4.5). Genes: argG (EF834_17840, A0A438ANN9)
  L-citrulline + L-aspartate + ATP = 2-(N(omega)-L-arginino)succinate + AMP + diphosphate + H(+) [RHEA:10932]
Step 3 of 3: argininosuccinate lyase (EC 4.3.2.1). Genes: argH (EF834_17845, A0A3S3ABD5)
  2-(N(omega)-L-arginino)succinate = fumarate + L-arginine [RHEA:24020]

Not placed at a step:
Other members. Genes: argR (EF834_17835, A0A3S3A679)
